Organism: Desulfovibrio psychrotolerans. Proteins placed by automatic annotation (unreviewed entries).

Sub-pathway: CMP-3-deoxy-D-manno-octulosonate from 3-deoxy-D-manno-octulosonate and CTP
Step 1 of 1: 3-deoxy-manno-octulosonate cytidylyltransferase (EC 2.7.7.38). Genes: kdsB (DSM19430T_32920, A0A7J0BY26)
  3-deoxy-alpha-D-manno-oct-2-ulosonate + CTP = CMP-3-deoxy-beta-D-manno-octulosonate + diphosphate [RHEA:23448]

Pathway: CMP-3-deoxy-D-manno-octulosonate biosynthesis (nucleotide-sugar biosynthesis) in Desulfovibrio psychrotolerans.
